Pyrimidine salvage in Neotabrizicola shimadae N10

Genome GCF_019623905.1 (Alphaproteobacteria); 6 of 11 orthologous groups present.

- SsnA, Cytosine deaminase (COG0402; EC 3.5.4.1): JO391_RS07255 (WP_220663748.1, 449 aa), JO391_RS09450 (WP_220664285.1, 427 aa), JO391_RS09465 (WP_220664288.1, 447 aa), JO391_RS15370 (WP_310795040.1, 423 aa)
  cytosine + H2O + H(+) = uracil + NH4(+)
- Upp, Uracil phosphoribosyltransferase (COG0035; EC 2.4.2.9): JO391_RS13975 (WP_220661077.1, 210 aa)
  UMP + diphosphate = 5-phospho-alpha-D-ribose 1-diphosphate + uracil
- DeoA, Thymidine phosphorylase (COG0213; EC 2.4.2.4): JO391_RS13990 (WP_220661080.1, 435 aa)
  thymidine + phosphate = 2-deoxy-alpha-D-ribose 1-phosphate + thymine
- NrdA, Ribonucleotide reductase alpha subunit (COG0209; EC 1.17.4.1): JO391_RS05305 (WP_220663150.1, 1221 aa), JO391_RS11270 (WP_220660588.1, 760 aa)
  a 2'-deoxyribonucleoside 5'-diphosphate + [thioredoxin]-disulfide + H2O = a ribonucleoside 5'-diphosphate + [thioredoxin]-dithiol
- Tdk, Thymidine kinase (COG1435; EC 2.7.1.21): JO391_RS11880 (WP_220660701.1, 192 aa)
  thymidine + ATP = dTMP + ADP + H(+)
- URH1, Pyrimidine-specific ribonucleoside hydrolase (COG1957; EC 3.2.2.8): JO391_RS05485 (WP_220663181.1, 313 aa)
  a pyrimidine ribonucleoside + H2O = a pyrimidine nucleobase + D-ribose
Not found in this genome: Cdd (COG0295), PyrR (COG2065), Udk (COG0572), NrdB (COG0208), Udp (COG2820)
